Organism: Planococcus koreensis. Proteins placed by automatic annotation (unreviewed entries).

Member: ribonucleoside-diphosphate reductase (EC 1.17.4.1). Genes: HNQ44_001747 (A0A7W8CTW1), HNQ44_001750 (A0A7W8FUY7)
  a 2'-deoxyribonucleoside 5'-diphosphate + [thioredoxin]-disulfide + H2O = a ribonucleoside 5'-diphosphate + [thioredoxin]-dithiol [RHEA:23252]

Pathway: DNA replication (genetic information processing) in Planococcus koreensis.
